Histidine metabolism - Lacipirellula parvula
KEGG pathway lpav00340
Organism: Lacipirellula parvula (Prokaryotes > Bacteria > Planctomycetota > Lacipirellula)
Derived from the reference map by orthology, which does not show that the pathway is active here.
Class: Metabolism > Amino acid metabolism

Histidine biosynthesis, PRPP => histidine (module M00026, complete in this genome)
1. 5-Phospho-alpha-D-ribose 1-diphosphate <=> 1-(5-Phospho-D-ribosyl)-ATP. 1-(5-Phospho-D-ribosyl)-ATP + Diphosphate <=> ATP + 5-Phospho-alpha-D-ribose 1-diphosphate (R01071, EC 2.4.2.17). Catalysed by ATP phosphoribosyltransferase: PLANPX_1247.
2. 1-(5-Phospho-D-ribosyl)-ATP => Phosphoribosyl-AMP. 1-(5-Phospho-D-ribosyl)-ATP + H2O <=> Phosphoribosyl-AMP + Diphosphate (R04035, EC 3.6.1.31). Catalysed by phosphoribosyl-ATP pyrophosphohydrolase: PLANPX_1248.
3. Phosphoribosyl-AMP => 5-(5-Phospho-D-ribosylaminoformimino)-1-(5-phosphoribosyl)-imidazole-4-carboxamide. Phosphoribosyl-AMP + H2O <=> 5-(5-Phospho-D-ribosylaminoformimino)-1-(5-phosphoribosyl)-imidazole-4-carboxamide (R04037, EC 3.5.4.19). Catalysed by phosphoribosyl-AMP cyclohydrolase: PLANPX_0724.
4. 5-(5-Phospho-D-ribosylaminoformimino)-1-(5-phosphoribosyl)-imidazole-4-carboxamide <=> N-(5'-Phospho-D-1'-ribulosylformimino)-5-amino-1-(5''-phospho-D-ribosyl)-4-imidazolecarboxamide (R04640, EC 5.3.1.16). Catalysed by phosphoribosylformimino-5-aminoimidazole carboxamide ribotide isomerase: PLANPX_3709.
5. N-(5'-Phospho-D-1'-ribulosylformimino)-5-amino-1-(5''-phospho-D-ribosyl)-4-imidazolecarboxamide => D-erythro-1-(Imidazol-4-yl)glycerol 3-phosphate. N-(5'-Phospho-D-1'-ribulosylformimino)-5-amino-1-(5''-phospho-D-ribosyl)-4-imidazolecarboxamide + L-Glutamine <=> D-erythro-1-(Imidazol-4-yl)glycerol 3-phosphate + 1-(5'-Phosphoribosyl)-5-amino-4-imidazolecarboxamide + L-Glutamate (R04558, EC 4.3.2.10). Catalysed by imidazole glycerol-phosphate synthase subunit HisF: PLANPX_4974; imidazole glycerol-phosphate synthase subunit HisH: PLANPX_3710.
6. D-erythro-1-(Imidazol-4-yl)glycerol 3-phosphate => 3-(Imidazol-4-yl)-2-oxopropyl phosphate. D-erythro-1-(Imidazol-4-yl)glycerol 3-phosphate <=> 3-(Imidazol-4-yl)-2-oxopropyl phosphate + H2O (R03457, EC 4.2.1.19). Catalysed by imidazoleglycerol-phosphate dehydratase: PLANPX_4608.
7. 3-(Imidazol-4-yl)-2-oxopropyl phosphate <=> L-Histidinol phosphate. L-Histidinol phosphate + 2-Oxoglutarate <=> 3-(Imidazol-4-yl)-2-oxopropyl phosphate + L-Glutamate (R03243, EC 2.6.1.9). Catalysed by histidinol-phosphate aminotransferase: PLANPX_3665.
8. L-Histidinol phosphate => L-Histidinol. L-Histidinol phosphate + H2O <=> L-Histidinol + Orthophosphate (R03013, EC 3.1.3.15). Catalysed by histidinol-phosphatase: PLANPX_3148, PLANPX_5332.
9. L-Histidinol => L-Histidinal. L-Histidinol + NAD+ <=> L-Histidinal + NADH + H+ (R03012, EC 1.1.1.23). Catalysed by histidinol dehydrogenase: PLANPX_3666.
10. L-Histidinal => L-Histidine. L-Histidinal + H2O + NAD+ <=> L-Histidine + NADH + H+ (R01163, EC 1.1.1.23). Catalysed by histidinol dehydrogenase: PLANPX_3666.

Further reactions
* Imidazole-4-acetaldehyde => Imidazole-4-acetate. Imidazole-4-acetaldehyde + NAD+ + H2O <=> Imidazole-4-acetate + NADH + H+ (R04065, EC 1.2.1.3). Catalysed by aldehyde dehydrogenase (NAD+): PLANPX_1962.
* N-Methylhistamine => Methylimidazole acetaldehyde. N-Methylhistamine + H2O + Oxygen <=> Methylimidazole acetaldehyde + Ammonia + Hydrogen peroxide (R04674, EC 1.4.3.4). Catalysed by monoamine oxidase: PLANPX_4021.

Modules complete in this genome
* Histidine biosynthesis, PRPP => histidine (M00026)
